Reactions with no subsystem in Trichococcus ilyis
Subsystem of EMBL GEMs Trichococcus ilyis, a genome-scale metabolic model of Trichococcus ilyis. It holds 15 reactions and 12 genes.

reaction | equation | compartment | EC | gene rule | PMID
Alcohol dehydrogenase (propanol) | NAD+ + 1-Propanol ⇌ H+ + NADH + Propanal | cytosol | 1.1.1.202 | WP_068622313.1 | -
NAD(P)H-flavin oxidoreductase | Reduced FMN + NADP+ → FMN + H+ + NADPH | cytosol | 1.5.1.39 | - | -
Glutathione peroxidase | Oxidized glutathione + 2 H2O ⇌ 2 Reduced glutathione + Hydrogen peroxide | extracellular space | - | WP_068621365.1 | -
IMP cyclohydrolase | 5-Formamido-1-(5-phospho-D-ribosyl)imidazole-4-carboxamide → H2O + IMP | cytosol | 3.5.4.10 | WP_068621105.1 | -
Acetohydroxy acid isomeroreductase | (S)-2-Acetolactate + H+ + NADPH → (R)-2,3-Dihydroxy-3-methylbutanoate + NADP+ | cytosol | 1.1.1.86 | WP_068620520.1 | -
Nicotinate phosphoribosyltransferase | Nicotinate D-ribonucleotide + Diphosphate ⇌ H+ + Nicotinate + 5-Phospho-alpha-D-ribose 1-diphosphate | cytosol | - | WP_068620861.1 | -
Phosphoglycerate mutase | 3-Phospho-D-glycerate ⇌ D-Glycerate 2-phosphate | cytosol | 5.4.2.12 | WP_068623116.1 or WP_084253921.1 | -
SCYSSL | 2 Reduced glutathione + S-Sulfo-L-cysteine ⇌ L-Cysteine + Oxidized glutathione + H+ + Sulfite | cytosol | - | - | -
Cysteine lyase (nadph) | L-Cysteine + H+ + NADPH → L-Alanine + Hydrogen sulfide + NADP+ | cytosol | - | WP_068624508.1 | -
Biomass reaction | 0.000215957 10-Formyltetrahydrofolate + 0.497466 L-Alanine + 0.000215957 S-Adenosyl-L-methionine + 0.286451 L-Arginine + 0.233442 L-Asparagine + 0.233442 L-Aspartate + 52.4155 ATP + 0.00504062 Calcium + 0.00504062 Chloride + 0.000557809 CoA + 9.68419e-05 Co2+ + 0.129292 CTP + 0.000686609 Cu2+ + 0.0886878 L-Cysteine + 0.0253397 DATP + 0.0261638 DCTP + 0.0261638 DGTP + 0.0253397 DTTP + 0.000215957 FAD + 0.00650293 Fe2+ + 0.00756142 Fe3+ + 0.254849 L-Glutamine + 0.254849 L-Glutamate + 0.59329 Glycine + 0.208303 GTP + 47.0666 H2O + 0.0917461 L-Histidine + 0.281354 L-Isoleucine + 0.189029 Potassium + 0.436303 L-Leucine + 0.332324 L-Lysine + 0.148832 L-Methionine + 0.00840103 Magnesium + 0.000215957 5,10-Methylenetetrahydrofolate + 0.000669178 Mn2+ + 9.68419e-05 Menaquinol 8 + 0.00177318 NAD+ + 0.000432883 NADP+ + 0.179414 L-Phenylalanine + 0.214074 L-Proline + 0.000215957 Pyridoxal 5'-phosphate + 0.000215957 Riboflavin + 0.208977 L-Serine + 0.004201 Sulfate + 0.000215957 5,6,7,8-Tetrahydrofolate + 0.000215957 Thiamine diphosphate + 0.245675 L-Threonine + 0.0550478 L-Tryptophan + 0.133541 L-Tyrosine + 0.0968419 Undecaprenyl-diphospho-N-acetylmuramoyl-(N-acetylglucosamine)-L-ala-D-glu-meso-2,6-diaminopimeloyl-D-ala-D-ala + 0.139553 UTP + 0.409798 L-Valine + 0.000330231 Zinc → 52.2462 ADP + 52.2462 H+ + 52.242 Phosphate + 0.749462 Diphosphate | cytosol | - | - | -
O succinylhomoserine lyase  L cysteine | L-Cysteine + O-Succinyl-L-homoserine → H+ + Succinate + L Cystathionine | cytosol | - | WP_068623068.1 | -
Cystathionine b lyase | H2O + L Cystathionine → L-Homocysteine + Ammonium + Pyruvate | cytosol | - | - | -
Pyruvate synthase | CoA + Pyruvate + Ferredoxin (oxidized form 4:2) ⇌ Acetyl-CoA + CO2 + H+ + Ferredoxin (reduced form 4:2) | cytosol | - | WP_068620391.1 | -
Hydroxymethylglutaryl CoA synthase (ir) | Acetoacetyl-CoA + Acetyl-CoA + H2O → CoA + H+ + Hydroxymethylglutaryl CoA | cytosol | 2.3.3.10 | WP_068621483.1 | -
Hydroxymethylglutaryl CoA reductase (ir) | 2 H+ + 2 NADPH + Hydroxymethylglutaryl CoA → CoA + 2 NADP+ + R Mevalonate | cytosol | 1.1.1.34 | WP_084253779.1 | -